(R)-pantothenate biosynthesis in Xylaria grammica

Class: Cofactor biosynthesis. Proteins placed by automatic annotation (unreviewed entries).

Sub-pathway: (R)-pantoate from 3-methyl-2-oxobutanoate
Step 1 of 2: 3-methyl-2-oxobutanoate hydroxymethyltransferase (EC 2.1.2.11). Genes: EKO27_g3775 (A0A439DA85)
  (6R)-5,10-methylene-5,6,7,8-tetrahydrofolate + 3-methyl-2-oxobutanoate + H2O = 2-dehydropantoate + (6S)-5,6,7,8-tetrahydrofolate [RHEA:11824]

Sub-pathway: (R)-pantothenate from (R)-pantoate and beta-alanine
Step 1 of 1: pantoate--beta-alanine ligase (AMP-forming) (EC 6.3.2.1). Genes: EKO27_g10808 (A0A439CQ54)
  (R)-pantoate + beta-alanine + ATP = (R)-pantothenate + AMP + diphosphate + H(+) [RHEA:10912]
